Pathway: Folate transport and metabolism - Butyricimonas virosa
KEGG pathway bvir04981
Organism: Butyricimonas virosa (Prokaryotes > Bacteria > Bacteroidota > Butyricimonas)
Genes are placed on KEGG's reference pathway by orthology. The organism may not use every step.
Class: Organismal Systems > Digestive system

Genes
* I6J59_07035: 5-formyltetrahydrofolate cyclo-ligase [K01934; EC 6.3.3.2]
* I6J59_07095: dihydrofolate reductase [K00287; EC 1.5.1.3]
* I6J59_10710: serine hydroxymethyltransferase [K00600; EC 2.1.2.1]
* I6J59_07090: thymidylate synthase [K00560; EC 2.1.1.45]
* metH (I6J59_10575): methionine synthase [K00548; EC 2.1.1.13]
